A KEGG organism pathway
Organism: Colobus angolensis palliatus (Angola colobus) (Eukaryotes > Animals > Mammals > Primates)
The steps and any description are KEGG's general ones. This genome's genes are matched to them by orthology.

[Interactions and regulation (reference wiring, genes placed by orthology)]
F11R group (F11R, JAM2, JAM3, IGSF5) binds TJP1.
ADAM17 activates HBEGF.
HBEGF activates EGFR.
CXCL8 activates CXCR1/CXCR2.
CXCR1/CXCR2 acts indirectly on ADAM10.
ADAM10 activates HBEGF.
CSK inhibits SRC/LYN.
PAK1 activates MAP3K14.
PAK1 acts indirectly on MAP2K4 (phosphorylation).
MAP3K14 activates the complex of CHUK + IKBKG + IKBKB by phosphorylation.
MAP2K4 activates MAPK8/MAPK10/MAPK9 by phosphorylation.
MAPK8/MAPK10/MAPK9 activates JUN.
JUN induces expression of CXCL8.
CHUK phosphorylates NFKBIA.
NFKBIA dissociates from NFKB1/RELA.
NFKB1/RELA induces expression of CCL5 and CXCL8.
IKBKB phosphorylates NFKBIA.
MAPK11 group (MAPK11, MAPK12, MAPK14, MAPK13) induces expression of CXCL8.
PTPRZ1 acts indirectly on GIT1 (phosphorylation).
NOD1 acts indirectly on NFKB1/RELA.
ATP6V1H group (ATP6V1H, ATP6V1A, ATP6V0D1, ATP6V0D2, ATP6V1B2, ATP6V1B1, ATP6V1C1, ATP6V1C2, ATP6V1D, ATP6V1E2, ATP6V1E1, ATP6V1F, ATP6V1G3, ATP6V1G2, ATP6V1G1, ATP6V0E2, ATP6V0E1, ATP6V0A1, ATP6V0A4, TCIRG1, ATP6V0C, ATP6V0B, ATP6AP1, 105514079 [ATPeV1E], 105520534 [ATPeV1E], 105522491 [ATPeV1G], 105516295 [ATPeV0A], 105523662 [ATPeV0C], 105524938 [ATPeV0C]) is linked to H+ (relation type not given).

[Genes]
PLCG1 (105502491): 1-phosphatidylinositol 4,5-bisphosphate phosphodiesterase gamma-1 isoform X1 [K01116; EC 3.1.4.11]
ATP6V1H (105508692): V-type proton ATPase subunit H isoform X1 [K02144]
ATP6V1A (105510755): V-type proton ATPase catalytic subunit A [K02145; EC 7.1.2.2]
ATP6V0D1 (105504569): V-type proton ATPase subunit d 1 isoform X1 [K02146]
ATP6V0D2 (105508257): V-type proton ATPase subunit d 2 [K02146]
ATP6V1B2 (105510161): V-type H+-transporting ATPase subunit B [K02147]
ATP6V1B1 (105514073): V-type H+-transporting ATPase subunit B [K02147]
ATP6V1C1 (105504039): V-type H+-transporting ATPase subunit C [K02148]
ATP6V1C2 (105525375): V-type H+-transporting ATPase subunit C [K02148]
ATP6V1D (105517245): V-type H+-transporting ATPase subunit D [K02149]
ATP6V1E2 (105507518): V-type H+-transporting ATPase subunit E [K02150]
105514079: V-type H+-transporting ATPase subunit E [K02150]
ATP6V1E1 (105514352): V-type H+-transporting ATPase subunit E [K02150]
105520534: V-type H+-transporting ATPase subunit E [K02150]
ATP6V1F (105510007): V-type H+-transporting ATPase subunit F [K02151]
ATP6V1G3 (105504301): V-type H+-transporting ATPase subunit G [K02152]
ATP6V1G2 (105513724): V-type H+-transporting ATPase subunit G [K02152]
ATP6V1G1 (105517539): V-type H+-transporting ATPase subunit G [K02152]
105522491: V-type H+-transporting ATPase subunit G [K02152]
ATP6V0E2 (105511301): V-type H+-transporting ATPase subunit e [K02153]
ATP6V0E1 (105515853): V-type H+-transporting ATPase subunit e [K02153]
ATP6V0A1 (105503007): V-type proton ATPase 116 kDa subunit a isoform 1 [K02154]
ATP6V0A4 (105511394): V-type proton ATPase 116 kDa subunit a isoform 4 [K02154]
TCIRG1 (105512072): V-type proton ATPase 116 kDa subunit a isoform 3 [K02154]
105516295: V-type proton ATPase 116 kDa subunit a isoform 2 [K02154]
105523662: LOW QUALITY PROTEIN: V-type proton ATPase 16 kDa proteolipid subunit-like [K02155]
105524938: V-type proton ATPase 16 kDa proteolipid subunit-like [K02155]
ATP6V0C (105526405): V-type proton ATPase 16 kDa proteolipid subunit [K02155]
CASP3 (105524344): caspase-3 [K02187; EC 3.4.22.56]
NFKB1 (105512675): nuclear factor NF-kappa-B p105 subunit [K02580]
ATP6V0B (105514441): V-type proton ATPase 21 kDa proteolipid subunit isoform X1 [K03661]
ATP6AP1 (105521644): V-type proton ATPase subunit S1 [K03662]
CXCR1 (105504737): C-X-C chemokine receptor type 1 [K04175]
EGFR (105500265): epidermal growth factor receptor [K04361; EC 2.7.10.1]
RAC1 (105506322): ras-related C3 botulinum toxin substrate 1 [K04392]
105514391: ras-related C3 botulinum toxin substrate 1-like [K04392]
CDC42 (105505977): cell division control protein 42 homolog isoform X1 [K04393]
PAK1 (105509629): serine/threonine-protein kinase PAK 1 isoform X1 [K04409; EC 2.7.11.1]
MAP2K4 (105505414): dual specificity mitogen-activated protein kinase kinase 4 isoform X1 [K04430; EC 2.7.12.2]
MAPK8 (105517705): mitogen-activated protein kinase 8 [K04440; EC 2.7.11.24]
MAPK10 (105518701): mitogen-activated protein kinase 10 isoform X1 [K04440; EC 2.7.11.24]
MAPK9 (105519528): mitogen-activated protein kinase 9 isoform X1 [K04440; EC 2.7.11.24]
MAPK11 (105511987): mitogen-activated protein kinase 11 [K04441; EC 2.7.11.24]
MAPK12 (105512012): mitogen-activated protein kinase 12 [K04441; EC 2.7.11.24]
MAPK14 (105514175): mitogen-activated protein kinase 14 isoform X1 [K04441; EC 2.7.11.24]
MAPK13 (105514260): mitogen-activated protein kinase 13 [K04441; EC 2.7.11.24]
JUN (105511418): transcription factor AP-1 [K04448]
MAP3K14 (105510391): mitogen-activated protein kinase kinase kinase 14 [K04466; EC 2.7.11.25]
CHUK (105507149): inhibitor of nuclear factor kappa-B kinase subunit alpha [K04467; EC 2.7.11.10]
NFKBIA (105500419): NF-kappa-B inhibitor alpha [K04734]
RELA (105512156): transcription factor p65 [K04735]
CXCR2 (105504738): C-X-C chemokine receptor type 2 [K05050]
MET (105508514): hepatocyte growth factor receptor [K05099; EC 2.7.10.1]
TJP1 (105516908): tight junction protein 1 [K05701]
SRC (105502517): proto-oncogene tyrosine-protein kinase Src [K05704; EC 2.7.10.2]
CSK (105505163): tyrosine-protein kinase CSK [K05728; EC 2.7.10.4]
GIT1 (105510856): ARF GTPase-activating protein GIT1 isoform X1 [K05737]
LYN (105508677): tyrosine-protein kinase Lyn isoform X1 [K05854; EC 2.7.10.2]
PLCG2 (105511970): 1-phosphatidylinositol 4,5-bisphosphate phosphodiesterase gamma-2 [K05859; EC 3.1.4.11]
ADAM17 (105525335): disintegrin and metalloproteinase domain-containing protein 17 isoform X1 [K06059; EC 3.4.24.86]
F11R (105522952): junctional adhesion molecule A isoform X1 [K06089]
ADAM10 (105510620): disintegrin and metalloproteinase domain-containing protein 10 [K06704; EC 3.4.24.81]
JAM2 (105500823): junctional adhesion molecule B isoform X1 [K06735]
JAM3 (105506518): junctional adhesion molecule 3 [K06785]
IGSF5 (105520465): junctional adhesion molecule 4 [K06786]
IKBKB (105525125): inhibitor of nuclear factor kappa-B kinase subunit beta isoform X1 [K07209; EC 2.7.11.10]
IKBKG (105527033): NF-kappa-B essential modulator [K07210]
PTPN11 (105502317): tyrosine-protein phosphatase non-receptor type 11 [K07293; EC 3.1.3.48]
PTPRZ1 (105508533): receptor-type tyrosine-protein phosphatase zeta isoform X1 [K08114; EC 3.1.3.48]
HBEGF (105507010): proheparin-binding EGF-like growth factor [K08523]
NOD1 (105520307): nucleotide-binding oligomerization domain-containing protein 1 [K08727]
CXCL8 (105501285): interleukin-8 [K10030]
CCL5 (105518754): C-C motif chemokine 5 [K12499]

The pathway described above: Epithelial cell signaling in Helicobacter pylori infection - Colobus angolensis palliatus (Angola colobus)
KEGG pathway cang05120
Class: Human Diseases > Infectious disease: bacterial
